L-threonine biosynthesis in Hymenobacter sedentarius

Class: Amino-acid biosynthesis. Proteins placed by automatic annotation (unreviewed entries).

Sub-pathway: L-threonine from L-aspartate
Step 1 of 5: aspartate kinase (EC 2.7.2.4). Genes: AUC43_13260 (A0A0U4AGM0)
  L-aspartate + ATP = 4-phospho-L-aspartate + ADP [RHEA:23776]
Step 1 of 5: aspartate kinase (EC 2.7.2.4); homoserine dehydrogenase (EC 1.1.1.3). Genes: AUC43_03425 (A0A0U3SUL6)
  L-aspartate + ATP = 4-phospho-L-aspartate + ADP [RHEA:23776]
  L-homoserine + NAD(+) = L-aspartate 4-semialdehyde + NADH + H(+) [RHEA:15757]
  L-homoserine + NADP(+) = L-aspartate 4-semialdehyde + NADPH + H(+) [RHEA:15761]
Step 2 of 5: aspartate-semialdehyde dehydrogenase (EC 1.2.1.11). Genes: asd (AUC43_05595, A0A0U4BDF5)
  L-aspartate 4-semialdehyde + phosphate + NADP(+) = 4-phospho-L-aspartate + NADPH + H(+) [RHEA:24284]
Step 4 of 5: homoserine kinase (EC 2.7.1.39). Genes: thrB (AUC43_03420, A0A0U4BZT2)
  L-homoserine + ATP = O-phospho-L-homoserine + ADP + H(+) [RHEA:13985]
